# Fructose and mannose metabolism - Leptospira mgodei
KEGG pathway lmgo00051
Organism: Leptospira mgodei (Prokaryotes > Bacteria > Spirochaetota > Leptospira)
The steps and any description are KEGG's general ones. This genome's genes are matched to them by orthology.
Only part of this genome's gene assignments is listed here.
Class: Metabolism > Carbohydrate metabolism

GDP-Man biosynthesis, Fru-6P => GDP-Man (module M01000, complete in this genome)
1) D-Fructose 6-phosphate <=> D-Mannose 6-phosphate. D-Mannose 6-phosphate <=> D-Fructose 6-phosphate (R00772, EC 5.3.1.8). Catalysed by mannose-6-phosphate isomerase: AB3N62_15520.
2) D-Mannose 6-phosphate <=> D-Mannose 1-phosphate (R01818, EC 5.4.2.8). Catalysed by phosphomannomutase: glmM (AB3N62_02395).
3) D-Mannose 1-phosphate => GDP-mannose. GTP + D-Mannose 1-phosphate <=> Diphosphate + GDP-mannose (R00885, EC 2.7.7.13). Catalysed by mannose-1-phosphate guanylyltransferase: AB3N62_02220.

Further reactions
GDP-mannose => GDP-4-dehydro-6-deoxy-D-mannose. GDP-mannose <=> GDP-4-dehydro-6-deoxy-D-mannose + H2O (R00888, EC 4.2.1.47). Catalysed by GDPmannose 4,6-dehydratase: gmd (AB3N62_00780).
D-Fructose 6-phosphate => D-Fructose 1,6-bisphosphate. ATP + D-Fructose 6-phosphate <=> ADP + D-Fructose 1,6-bisphosphate (R00756, EC 2.7.1.11). Catalysed by 6-phosphofructokinase 1: AB3N62_18310.
D-Fructose 1,6-bisphosphate => D-Fructose 6-phosphate. D-Fructose 1,6-bisphosphate + H2O <=> D-Fructose 6-phosphate + Orthophosphate (R00762, EC 3.1.3.11). Catalysed by fructose-1,6-bisphosphatase I: fbp (AB3N62_07600).
D-Glyceraldehyde 3-phosphate <=> Glycerone phosphate (R01015, EC 5.3.1.1). Catalysed by triosephosphate isomerase (TIM): tpiA (AB3N62_10360).
D-Allose 6-phosphate <=> D-Allulose 6-phosphate (R09030, EC 5.3.1.6). Catalysed by ribose 5-phosphate isomerase B: rpiB (AB3N62_11975).

Modules complete in this genome
GDP-Man biosynthesis, Fru-6P => GDP-Man (M01000)
GDP-D-Rha biosynthesis, GDP-Man => GDP-D-Rha (M01018)
